A KEGG organism pathway
Organism: Gemmatirosa kalamazoonensis (Prokaryotes > Bacteria > Gemmatimonadota > Gemmatirosa)
Projected from a reference pathway through KEGG orthologs, so not all of it need apply to this organism.

Reactions
- Catechol => 2-Hydroxymuconate semialdehyde. Catechol + Oxygen <=> 2-Hydroxymuconate semialdehyde (R00816, EC 1.13.11.2). Catalysed by catechol 2,3-dioxygenase: J421_0823.
- 3-Oxoadipyl-CoA => Succinyl-CoA + Acetyl-CoA. Succinyl-CoA + Acetyl-CoA <=> CoA + 3-Oxoadipyl-CoA (R00829, EC 2.3.1.16, 2.3.1.174). Catalysed by acetyl-CoA acyltransferase: J421_4418, J421_4543; 3-oxoadipyl-CoA thiolase: J421_3708.
- 2-Carboxy-2,5-dihydro-5-oxofuran-2-acetate <=> 2-Oxo-2,3-dihydrofuran-5-acetate. 2-Carboxy-2,5-dihydro-5-oxofuran-2-acetate <=> 2-Oxo-2,3-dihydrofuran-5-acetate + CO2 (R03470, EC 4.1.1.44). Catalysed by 4-carboxymuconolactone decarboxylase: J421_3473.
- 3-Hydroxypimeloyl-CoA => 3-Oxopimeloyl-CoA. 3-Hydroxypimeloyl-CoA + NAD+ <=> 3-Oxopimeloyl-CoA + NADH + H+ (R05305, EC 1.1.1.35). Catalysed by 3-hydroxyacyl-CoA dehydrogenase / enoyl-CoA hydratase / 3-hydroxybutyryl-CoA epimerase: J421_4542; 3-hydroxyacyl-CoA dehydrogenase: J421_4417.
- 3-Oxopimeloyl-CoA => Glutaryl-CoA. 3-Oxopimeloyl-CoA + CoA <=> Glutaryl-CoA + Acetyl-CoA (R05586, EC 2.3.1.16). Catalysed by acetyl-CoA acyltransferase: J421_4418, J421_4543.
- Glutaryl-CoA => Crotonoyl-CoA. Glutaryl-CoA + Electron-transferring flavoprotein <=> Crotonoyl-CoA + Reduced electron-transferring flavoprotein + CO2 (R02488, EC 1.3.8.6). Catalysed by glutaryl-CoA dehydrogenase: J421_3934.
- Crotonoyl-CoA => (S)-3-Hydroxybutanoyl-CoA. (S)-3-Hydroxybutanoyl-CoA <=> Crotonoyl-CoA + H2O (R03026, EC 4.2.1.17). Catalysed by 3-hydroxyacyl-CoA dehydrogenase / enoyl-CoA hydratase / 3-hydroxybutyryl-CoA epimerase: J421_4542.
- (S)-3-Hydroxybutanoyl-CoA => Acetoacetyl-CoA. (S)-3-Hydroxybutanoyl-CoA + NADP+ <=> Acetoacetyl-CoA + NADPH + H+ (R01976, EC 1.1.1.157). Catalysed by 3-hydroxybutyryl-CoA dehydrogenase: J421_3002, J421_3710.
- Acetoacetyl-CoA => Acetyl-CoA. 2 Acetyl-CoA <=> CoA + Acetoacetyl-CoA (R00238, EC 2.3.1.16, 2.3.1.9). Catalysed by acetyl-CoA C-acetyltransferase: J421_3000; acetyl-CoA acyltransferase: J421_4418, J421_4543.
- 3-Sulfocatechol => 2-Hydroxymuconate. 3-Sulfocatechol + Oxygen + H2O <=> 2-Hydroxymuconate + Sulfite (R07795, EC 1.13.11.2). Catalysed by catechol 2,3-dioxygenase: J421_0823.

Name of this pathway: Benzoate degradation - Gemmatirosa kalamazoonensis
KEGG pathway gba00362
Class: Metabolism > Xenobiotics biodegradation and metabolism
